Glycolysis in Zymobacter palmae IAM14233

Genome GCF_003610015.1 (Gammaproteobacteria); 9 of 18 orthologous groups present.

- Glk, Glucokinase (COG0837; EC 2.7.1.2): ZBT109_RS11755 (WP_027706379.1, 319 aa)
  D-glucose + ATP = D-glucose 6-phosphate + ADP + H(+)
- Pgi, Glucose-6-phosphate isomerase (COG0166; EC 5.3.1.9): ZBT109_RS09800 (WP_027704697.1, 549 aa)
  alpha-D-glucose 6-phosphate = beta-D-fructose 6-phosphate
- RbsK, 6-phosphofructokinase, ribokinase family (COG0524; EC 2.7.1.11): ZBT109_RS07145 (WP_027705805.1, 310 aa), ZBT109_RS08955 (WP_027704967.1, 324 aa)
  beta-D-fructose 6-phosphate + ATP = beta-D-fructose 1,6-bisphosphate + ADP + H(+)
- TpiA, Triosephosphate isomerase (COG0149; EC 5.3.1.1): ZBT109_RS01205 (WP_027705424.1, 251 aa)
  D-glyceraldehyde 3-phosphate = dihydroxyacetone phosphate
- GapA, Glyceraldehyde-3-phosphate dehydrogenase (COG0057; EC 1.2.1.12): ZBT109_RS11750 (WP_027706378.1, 335 aa)
  D-glyceraldehyde 3-phosphate + phosphate + NAD(+) = (2R)-3-phospho-glyceroyl phosphate + NADH + H(+)
- Pgk, 3-phosphoglycerate kinase (COG0126; EC 2.7.2.3): ZBT109_RS13085 (WP_027704293.1, 387 aa)
  (2R)-3-phosphoglycerate + ATP = (2R)-3-phospho-glyceroyl phosphate + ADP
- GpmA, Phosphoglycerate mutase, BPG-dependent (COG0588; EC 5.4.2.11): ZBT109_RS02355 (WP_027704849.1, 232 aa)
  (2R)-2-phosphoglycerate = (2R)-3-phosphoglycerate
- Eno, Enolase (COG0148; EC 4.2.1.11): ZBT109_RS08880 (WP_027704982.1, 431 aa)
  (2R)-2-phosphoglycerate = phosphoenolpyruvate + H2O
- PykF, Pyruvate kinase (COG0469; EC 2.7.1.40): ZBT109_RS09485 (WP_027705140.1, 497 aa)
  pyruvate + ATP = phosphoenolpyruvate + ADP + H(+)
Not found in this genome: Hxk (COG5026), OxdD (COG2140), PfkA (COG0205), Pfk2 (COG4809), Fba (COG0191), Fba1 (COG3588), FbaB (COG1830), GpmI (COG0696), ApgM (COG3635)
